A KEGG organism pathway
Organism: Streptococcus macedonicus (Prokaryotes > Bacteria > Bacilli > Streptococcus)
Projected from a reference pathway through KEGG orthologs, so not all of it need apply to this organism.

[Reactions]
* Oxaloacetate + Propanoyl-CoA <=> 2-Methylcitrate. 2-Methylcitrate + CoA <=> Propanoyl-CoA + Oxaloacetate + H2O (R00931, EC 2.3.3.5). Catalysed by 2-methylcitrate synthase: citZ (SMA_0652).
* (Z)-But-2-ene-1,2,3-tricarboxylate <=> (2S,3R)-3-Hydroxybutane-1,2,3-tricarboxylate. (2S,3R)-3-Hydroxybutane-1,2,3-tricarboxylate <=> (Z)-But-2-ene-1,2,3-tricarboxylate + H2O (R04425, EC 4.2.1.99). Catalysed by aconitate hydratase A / 2-methylisocitrate dehydratase: acn (SMA_0651).
* Propanoyl phosphate <=> Propanoyl-CoA. Propanoyl-CoA + Orthophosphate <=> Propanoyl phosphate + CoA (R00921, EC 2.3.1.8). Catalysed by phosphate acetyltransferase: pta (SMA_0942).
* 2-Oxobutanoate <=> Propanoyl-CoA. 2-Oxobutanoate + CoA <=> Propanoyl-CoA + Formate (R06987, EC 2.3.1.54). Catalysed by formate C-acetyltransferase: pfl (SMA_1854).
* Enzyme N6-(dihydrolipoyl)lysine => Enzyme N6-(lipoyl)lysine. Enzyme N6-(dihydrolipoyl)lysine + NAD+ <=> Enzyme N6-(lipoyl)lysine + NADH + H+ (R07618, EC 1.8.1.4). Catalysed by dihydrolipoyl dehydrogenase: lpdA (SMA_0799).
* Propanoate <=> Propanoyl phosphate. ATP + Propanoate <=> ADP + Propanoyl phosphate (R01353, EC 2.7.2.1). Catalysed by acetate kinase: ackA (SMA_0100).
* Acetyl-CoA => Malonyl-CoA. ATP + Acetyl-CoA + HCO3- <=> ADP + Orthophosphate + Malonyl-CoA (R00742, EC 6.4.1.2). Catalysed by acetyl-CoA carboxylase, biotin carboxylase subunit: accC (SMA_0371); acetyl-CoA carboxylase carboxyl transferase subunit alpha: accA (SMA_0373); acetyl-CoA carboxylase carboxyl transferase subunit beta: accD (SMA_0372); acetyl-CoA carboxylase biotin carboxyl carrier protein: accB (SMA_0369).
* 2-Hydroxybutanoic acid <=> 2-Oxobutanoate. 2-Hydroxybutanoic acid + NAD+ <=> 2-Oxobutanoate + NADH + H+ (R01000, EC 1.1.1.27). Catalysed by L-lactate dehydrogenase: ldh (SMA_1048), SMA_1277.

[Compounds on the reference map, across all species]
Acetyl-CoA; Succinate; Thiamin diphosphate; Malonyl-CoA; Succinyl-CoA; beta-Alanine; Propanoyl-CoA; 2-Oxobutanoate; Glycerone phosphate; Propanoate; (S)-Lactate; 3-Oxopropanoate; (S)-Lactaldehyde; Propanal; Acrylic acid; Methylglyoxal; Propane-1,2-diol; (S)-Methylmalonyl-CoA; Propynoate; Lactoyl-CoA; Propenoyl-CoA; 3-Hydroxypropanoate; (R)-Methylmalonyl-CoA; Methylmalonate; 2-Methylcitrate; beta-Alanyl-CoA; Propanoyl phosphate; (Z)-But-2-ene-1,2,3-tricarboxylate; (2S,3R)-3-Hydroxybutane-1,2,3-tricarboxylate; Hydroxyacetone; 3-Hydroxypropionyl-CoA; Propane-1-ol; Propionyladenylate; 2-Hydroxybutanoic acid; 3-Oxopropionyl-CoA; (S)-Methylmalonate semialdehyde; Enzyme N6-(lipoyl)lysine; Enzyme N6-(dihydrolipoyl)lysine; 2-(alpha-Hydroxypropyl)thiamine diphosphate; Enzyme N6-(S-propyldihydrolipoyl)lysine; 2-Methyl-trans-aconitate

Name of this pathway: Propanoate metabolism - Streptococcus macedonicus
KEGG pathway smn00640
Class: Metabolism > Carbohydrate metabolism

[Related pathways]
* Glycolysis / Gluconeogenesis; Citrate cycle (TCA cycle); Glycine, serine and threonine metabolism; Cysteine and methionine metabolism; Valine, leucine and isoleucine degradation; Pyruvate metabolism; C5-Branched dibasic acid metabolism; Pantothenate and CoA biosynthesis
